Alternate Carbon Metabolism in Moraxella osloensis CCUG 350
Subsystem of EMBL GEMs Moraxella osloensis CCUG 350, a genome-scale metabolic model of Moraxella osloensis CCUG 350. It holds 34 reactions and 31 genes.
The model file names no subsystems; reactions are grouped by the subsystem or pathway that their identifiers have in BiGG, VMH, KEGG or MetaCyc, so a group may be only a fragment of its pathway.

reaction | equation | compartment | EC | gene rule | PMID
12PPDt: S-Propane-1,2-diol facilitated transport | (S)-Propane-1,2-diol [extracellular space] ⇌ (S)-Propane-1,2-diol [cytosol] | several | - | - | -
LCARS: Lacaldehyde reductase (S-propane-1,2-diol forming) | H+ + L-Lactaldehyde + NADH ⇌ (S)-Propane-1,2-diol + NAD+ | cytosol | 1.1.1.77 | AXE82_RS04885 [WP_082741413_1] | -
A5PISO: Arabinose-5-phosphate isomerase | D-Ribulose 5-phosphate ⇌ D-Arabinose 5-phosphate | cytosol | 5.3.1.13 | AXE82_RS10335 [WP_082741467_1] | -
ACM6PH: N-acetylmuramate 6-phosphate hydrolase | N-acetylmuramate 6-phosphate + H2O → N-Acetyl-D-glucosamine 6-phosphate + D-Lactate | cytosol | 4.2.1.126 | - | -
ALCD1: Alcohol dehydrogenase (methanol) | Methanol + NAD+ ⇌ Formaldehyde + H+ + NADH | cytosol | 1.1.1.244 | - | -
ALCD19: Alcohol dehydrogenase (glycerol) | D-Glyceraldehyde + H+ + NADH ⇌ Glycerol + NAD+ | cytosol | 1.1.1.72 | mdh [WP_062330084_1] or AXE82_RS08295 [WP_062334889_1] | -
GLYK: Glycerol kinase | ATP + Glycerol → ADP + Glycerol 3-phosphate + H+ | cytosol | 2.7.1.30 | glpK [WP_062330112_1] | -
G3PD2: Glycerol-3-phosphate dehydrogenase (NADP) | Glycerol 3-phosphate + NADP+ ⇌ Dihydroxyacetone phosphate + H+ + NADPH | cytosol | 1.1.1.94 | AXE82_RS00445 [WP_062330196_1] | -
ALCD4: Alcohol dehydrogenase (butanol) | NAD+ + Butanol ⇌ Butanal + H+ + NADH | cytosol | 1.1.1, 1.1.1.- | mdh [WP_062330084_1] | -
ALDD2x: Aldehyde dehydrogenase (acetaldehyde, NAD) | Acetaldehyde + H2O + NAD+ → Acetate + 2 H+ + NADH | cytosol | 1.2.1.5 | exaC [WP_062330076_1] or AXE82_RS11570 [WP_062335176_1] | -
ALDD2y: Aldehyde dehydrogenase (acetaldehyde, NADP) | Acetaldehyde + H2O + NADP+ → Acetate + 2 H+ + NADPH | cytosol | 1.2.1.5 | exaC [WP_062330076_1] | -
ALDD3y: Aldehyde dehydrogenase (propanal, NADP) | H2O + NADP+ + Propanal → 2 H+ + NADPH + Propionate (n-C3:0) | cytosol | - | exaC [WP_062330076_1] | -
ACCOAL: Acetate-CoA ligase (ADP-forming) | ATP + CoA + Propionate (n-C3:0) → ADP + Phosphate + Propanoyl-CoA | cytosol | 6.2.1.13 | acs [WP_062333562_1] | -
MCITS: 2-methylcitrate synthase | H2O + Oxaloacetate + Propanoyl-CoA → 2-Methylcitrate + CoA + H+ | cytosol | 2.3.3.5 | prpC [WP_062331006_1] | -
MCITD: 2-methylcitrate dehydratase | 2-Methylcitrate → Cis-2-Methylaconitate + H2O | cytosol | 4.2.1.79 | - | -
MICITDr: 2-methylisocitrate dehydratase | Cis-2-Methylaconitate + H2O ⇌ Methylisocitrate | cytosol | 4.2.1.99 | acnB [WP_062330833_1] or acnD [WP_062331009_1] | -
MCITL2: Methylisocitrate lyase | Methylisocitrate ⇌ Pyruvate + Succinate | cytosol | 4.1.3.30 | WP_063619510.1 | -
PTA2: Phosphate acetyltransferase | Phosphate + Propanoyl-CoA → CoA + Propanoyl phosphate | cytosol | 2.3.1.8 | pta [WP_062331606_1] | -
PPAKr: Propionate kinase | ADP + Propanoyl phosphate ⇌ ATP + Propionate (n-C3:0) | cytosol | 2.7.2.15 | AXE82_RS03770 [WP_062331604_1] or otsB [WP_062334605_1] or WP_082741457.1 | -
ARABDI: L-fucose isomerase | D Arabinose ⇌ D-Ribulose | cytosol | 5.3.1.3 | mutS [WP_062331800_1] | -
CDGUNPD: 3,5-cyclic-nucleotide phosphodiesterase | H2O + Cyclic diguanosine monophosphate → H+ + 5-Phosphoguanylyl(3->5)guanosine | cytosol | - | AXE82_RS06020 [WP_036592735_1] or AXE82_RS00025 [WP_062330069_1] or AXE82_RS01305 [WP_062330482_1] or WP_062332500.1 | -
HPYRI: Hydroxypyruvate isomerase | Hydroxypyruvate ⇌ 2-Hydroxy-3-oxopropanoate | cytosol | 5.3.1.22 | - | -
TRSARr: Tartronate semialdehyde reductase | 2-Hydroxy-3-oxopropanoate + H+ + NADH ⇌ (R)-Glycerate + NAD+ | cytosol | 1.1.1.60 | - | -
HPYRRx: Hydroxypyruvate reductase (NADH) | H+ + Hydroxypyruvate + NADH → (R)-Glycerate + NAD+ | cytosol | 1.1.1.81 | AXE82_RS07480 [WP_062333174_1] | -
LCADi: Lactaldehyde dehydrogenase | H2O + L-Lactaldehyde + NAD+ → 2 H+ + L-Lactate + NADH | cytosol | 1.2.1.22 | exaC [WP_062330076_1] or AXE82_RS08295 [WP_062334889_1] | -
PGLYCP: Phosphoglycolate phosphatase | 2-Phosphoglycolate + H2O → Glycolate + Phosphate | cytosol | 3.1.3.18 | AXE82_RS07395 [WP_062333128_1] or AXE82_RS04400 [WP_082741410_1] | -
PGMT: Phosphoglucomutase | D-Glucose 1-phosphate ⇌ D-Glucose 6-phosphate | cytosol | 5.4.2.5 | AXE82_RS07595 [WP_062333221_1] | -
TRE6PS: Alpha,alpha-trehalose-phosphate synthase (UDP-forming) | D-Glucose 6-phosphate + UDPglucose → H+ + Alpha,alpha'-Trehalose 6-phosphate + UDP | cytosol | 2.4.1.15 | AXE82_RS10785 [WP_062334602_1] | -
TRE6PP: Trehalose-phosphatase | H2O + Alpha,alpha'-Trehalose 6-phosphate → Phosphate + Trehalose | cytosol | 3.1.3.12 | AXE82_RS10785 [WP_062334602_1] or otsB [WP_062334605_1] | -
TREH: Alpha,alpha-trehalase | H2O + Trehalose → 2 D-Glucose | cytosol | 3.2.1.28 | - | -
PMANM: Phosphomannomutase | D-Mannose 1-phosphate ⇌ D-Mannose 6-phosphate | cytosol | 5.4.2.8 | AXE82_RS07595 [WP_062333221_1] or AXE82_RS09870 [WP_062334230_1] | -
PPM: Phosphopentomutase | Alpha-D-Ribose 1-phosphate ⇌ Alpha-D-Ribose 5-phosphate | cytosol | 5.4.2, 5.4.2.2, 5.4.2.7 | AXE82_RS07595 [WP_062333221_1] | -
TAUDO: Taurine dioxygenase | 2-Oxoglutarate + O2 + Taurine → Aminoacetaldehyde + CO2 + H+ + Sulfite + Succinate | cytosol | 1.14.11.17 | WP_062334167.1 | -
UDPG4E: UDPglucose 4-epimerase | UDPglucose ⇌ UDPgalactose | cytosol | 5.1.3.2 | pseB [WP_062331488_1] or galE [WP_062332357_1] | -

Genes: AXE82_RS10335, acs, mdh, AXE82_RS08295, exaC, AXE82_RS11570, mutS, AXE82_RS06020, AXE82_RS00025, AXE82_RS01305, WP_062332500.1, AXE82_RS00445, glpK, AXE82_RS07480, AXE82_RS04885, WP_063619510.1, prpC, acnB, acnD, AXE82_RS07395, AXE82_RS04400, AXE82_RS07595, AXE82_RS09870, AXE82_RS03770, otsB, WP_082741457.1, pta, WP_062334167.1, AXE82_RS10785, pseB, galE